One subsystem of EMBL GEMs Acetobacter indonesiensis 5H 1, a genome-scale metabolic model of Acetobacter indonesiensis 5H 1: 3 reactions and 2 genes.
The model file names no subsystems; reactions are grouped by the subsystem or pathway that their identifiers have in BiGG, VMH, KEGG or MetaCyc, so a group may be only a fragment of its pathway.

1. DCMP deaminase, EC 3.5.4.12
   DCMP + H+ + H2O <=> DUMP + Ammonium  (cytosol)

2. Thymidylate synthase (FAD dependent), EC 2.1.1.148
   DUMP + H+ + 5,10-Methylenetetrahydrofolate + NADPH => DTMP + NADP+ + 5,6,7,8-Tetrahydrofolate  (cytosol)
   Genes: thyX

3. DCTP deaminase, EC 3.5.4.13
   CTP + H+ + H2O => Ammonium + UTP  (cytosol)
   Genes: dcd

Subsystem: Pyrimidine metabolism